Organism: Enterococcus italicus DSM 15952. Proteins placed by automatic annotation (unreviewed entries).

Sub-pathway: glutathione from L-cysteine and L-glutamate
Step 1 of 2: glutamate--cysteine ligase (EC 6.3.2.2); glutathione synthase (EC 6.3.2.3). Genes: gshAB (HMPREF9088_0556, E6LDW6)
  L-cysteine + L-glutamate + ATP = gamma-L-glutamyl-L-cysteine + ADP + phosphate + H(+) [RHEA:13285]
  gamma-L-glutamyl-L-cysteine + glycine + ATP = glutathione + ADP + phosphate + H(+) [RHEA:13557]

Pathway: glutathione biosynthesis (sulfur metabolism) in Enterococcus italicus DSM 15952.
